Galactose metabolism in Helicobacter pylori G27

Class: Carbohydrate metabolism. Proteins placed by automatic annotation (unreviewed entries).

Member: UDP-glucose 4-epimerase (EC 5.1.3.2). Genes: HPG27_1036 (B5Z890)
  UDP-alpha-D-glucose = UDP-alpha-D-galactose [RHEA:22168]
